# Peptidoglycan biosynthesis - Carnobacterium inhibens
KEGG pathway caw00550
Organism: Carnobacterium inhibens (Prokaryotes > Bacteria > Bacilli > Carnobacterium)
Projected from a reference pathway through KEGG orthologs, so not all of it need apply to this organism.
Class: Metabolism > Glycan biosynthesis and metabolism

Reactions:
UDP-N-acetyl-alpha-D-glucosamine => UDP-N-acetyl-3-(1-carboxyvinyl)-D-glucosamine. Phosphoenolpyruvate + UDP-N-acetyl-alpha-D-glucosamine <=> UDP-N-acetyl-3-(1-carboxyvinyl)-D-glucosamine + Orthophosphate (R00660, EC 2.5.1.7). Catalysed by UDP-N-acetylglucosamine 1-carboxyvinyltransferase: Q783_07750, Q783_01050.
UDP-N-acetyl-3-(1-carboxyvinyl)-D-glucosamine => UDP-N-acetylmuramate. UDP-N-acetylmuramate + NAD+ <=> UDP-N-acetyl-3-(1-carboxyvinyl)-D-glucosamine + NADH + H+ (R03191, EC 1.3.1.98). Catalysed by UDP-N-acetylmuramate dehydrogenase: murB (Q783_08500).
UDP-N-acetylmuramate => UDP-N-acetylmuramoyl-L-alanine. ATP + UDP-N-acetylmuramate + L-Alanine <=> ADP + Orthophosphate + UDP-N-acetylmuramoyl-L-alanine (R03193, EC 6.3.2.8). Catalysed by UDP-N-acetylmuramate--alanine ligase: Q783_03230.
UDP-N-acetylmuramoyl-L-alanine => UDP-N-acetylmuramoyl-L-alanyl-D-glutamate. ATP + UDP-N-acetylmuramoyl-L-alanine + D-Glutamate <=> ADP + Orthophosphate + UDP-N-acetylmuramoyl-L-alanyl-D-glutamate (R02783, EC 6.3.2.9). Catalysed by UDP-N-acetylmuramoylalanine--D-glutamate ligase: murD (Q783_03595).
UDP-N-acetylmuramoyl-L-alanyl-gamma-D-glutamyl-L-lysine + D-Alanyl-D-alanine => UDPMurNAc(oyl-L-Ala-D-gamma-Glu-L-Lys-D-Ala-D-Ala). ATP + UDP-N-acetylmuramoyl-L-alanyl-gamma-D-glutamyl-L-lysine + D-Alanyl-D-alanine <=> ADP + Orthophosphate + UDPMurNAc(oyl-L-Ala-D-gamma-Glu-L-Lys-D-Ala-D-Ala) (R04573, EC 6.3.2.10). Catalysed by UDP-N-acetylmuramoyl-tripeptide--D-alanyl-D-alanine ligase: Q783_01075.
UDPMurNAc(oyl-L-Ala-D-gamma-Glu-L-Lys-D-Ala-D-Ala) + di-trans,poly-cis-Undecaprenyl phosphate => MurAc(oyl-L-Ala-D-gamma-Glu-L-Lys-D-Ala-D-Ala)-diphospho-undecaprenol. UDPMurNAc(oyl-L-Ala-D-gamma-Glu-L-Lys-D-Ala-D-Ala) + di-trans,poly-cis-Undecaprenyl phosphate <=> UMP + MurAc(oyl-L-Ala-D-gamma-Glu-L-Lys-D-Ala-D-Ala)-diphospho-undecaprenol (R05629, EC 2.7.8.13). Catalysed by phospho-N-acetylmuramoyl-pentapeptide-transferase: Q783_03590.
MurAc(oyl-L-Ala-D-gamma-Glu-L-Lys-D-Ala-D-Ala)-diphospho-undecaprenol => Undecaprenyl-diphospho-N-acetylmuramoyl-(N-acetylglucosamine)-L-alanyl-gamma-D-glutamyl-L-lysyl-D-alanyl-D-alanine. MurAc(oyl-L-Ala-D-gamma-Glu-L-Lys-D-Ala-D-Ala)-diphospho-undecaprenol + UDP-N-acetyl-alpha-D-glucosamine <=> Undecaprenyl-diphospho-N-acetylmuramoyl-(N-acetylglucosamine)-L-alanyl-gamma-D-glutamyl-L-lysyl-D-alanyl-D-alanine + UDP (R05662, EC 2.4.1.227). Catalysed by UDP-N-acetylglucosamine--N-acetylmuramyl-(pentapeptide) pyrophosphoryl-undecaprenol N-acetylglucosamine transferase: Q783_03600.
Undecaprenyl-diphospho-N-acetylmuramoyl-(N-acetylglucosamine)-L-alanyl-gamma-D-glutamyl-L-lysyl-D-alanyl-D-alanine => Undecaprenyl-diphospho-N-acetylmuramoyl-(N-acetylglucosamine)-L-alanyl-D-isoglutaminyl-L-lysyl-D-alanyl-D-alanine. ATP + Undecaprenyl-diphospho-N-acetylmuramoyl-(N-acetylglucosamine)-L-alanyl-gamma-D-glutamyl-L-lysyl-D-alanyl-D-alanine + Ammonia <=> ADP + Orthophosphate + Undecaprenyl-diphospho-N-acetylmuramoyl-(N-acetylglucosamine)-L-alanyl-D-isoglutaminyl-L-lysyl-D-alanyl-D-alanine (R05030, EC 6.3.5.13). Catalysed by lipid II isoglutaminyl synthase (glutamine-hydrolysing): Q783_07835; lipid II isoglutaminyl synthase (glutamine-hydrolysing): Q783_07830.
UDP-N-acetylmuramoyl-L-alanyl-D-glutamate => UDP-N-acetylmuramoyl-L-alanyl-gamma-D-glutamyl-meso-2,6-diaminopimelate. ATP + UDP-N-acetylmuramoyl-L-alanyl-D-glutamate + meso-2,6-Diaminoheptanedioate <=> ADP + Orthophosphate + UDP-N-acetylmuramoyl-L-alanyl-gamma-D-glutamyl-meso-2,6-diaminopimelate (R02788, EC 6.3.2.13). Catalysed by UDP-N-acetylmuramoyl-L-alanyl-D-glutamate--2,6-diaminopimelate ligase: Q783_05495, Q783_03585.
UDP-N-acetylmuramoyl-L-alanyl-gamma-D-glutamyl-meso-2,6-diaminopimelate + D-Alanyl-D-alanine => UDP-N-acetylmuramoyl-L-alanyl-D-glutamyl-6-carboxy-L-lysyl-D-alanyl-D-alanine. ATP + UDP-N-acetylmuramoyl-L-alanyl-gamma-D-glutamyl-meso-2,6-diaminopimelate + D-Alanyl-D-alanine <=> ADP + Orthophosphate + UDP-N-acetylmuramoyl-L-alanyl-D-glutamyl-6-carboxy-L-lysyl-D-alanyl-D-alanine (R04617, EC 6.3.2.10). Catalysed by UDP-N-acetylmuramoyl-tripeptide--D-alanyl-D-alanine ligase: Q783_01075.
UDP-N-acetylmuramoyl-L-alanyl-D-glutamyl-6-carboxy-L-lysyl-D-alanyl-D-alanine + di-trans,poly-cis-Undecaprenyl phosphate => Undecaprenyl-diphospho-N-acetylmuramoyl-L-alanyl-D-glutamyl-meso-2,6-diaminopimeloyl-D-alanyl-D-alanine. UDP-N-acetylmuramoyl-L-alanyl-D-glutamyl-6-carboxy-L-lysyl-D-alanyl-D-alanine + di-trans,poly-cis-Undecaprenyl phosphate <=> UMP + Undecaprenyl-diphospho-N-acetylmuramoyl-L-alanyl-D-glutamyl-meso-2,6-diaminopimeloyl-D-alanyl-D-alanine (R05630, EC 2.7.8.13). Catalysed by phospho-N-acetylmuramoyl-pentapeptide-transferase: Q783_03590.
Undecaprenyl-diphospho-N-acetylmuramoyl-L-alanyl-D-glutamyl-meso-2,6-diaminopimeloyl-D-alanyl-D-alanine => Undecaprenyl-diphospho-N-acetylmuramoyl-(N-acetylglucosamine)-L-alanyl-D-glutamyl-meso-2,6-diaminopimeloyl-D-alanyl-D-alanine. Undecaprenyl-diphospho-N-acetylmuramoyl-L-alanyl-D-glutamyl-meso-2,6-diaminopimeloyl-D-alanyl-D-alanine + UDP-N-acetyl-alpha-D-glucosamine <=> Undecaprenyl-diphospho-N-acetylmuramoyl-(N-acetylglucosamine)-L-alanyl-D-glutamyl-meso-2,6-diaminopimeloyl-D-alanyl-D-alanine + UDP (R05032, EC 2.4.1.227). Catalysed by UDP-N-acetylglucosamine--N-acetylmuramyl-(pentapeptide) pyrophosphoryl-undecaprenol N-acetylglucosamine transferase: Q783_03600.
UDP-N-acetyl-3-(1-carboxyvinyl)-D-glucosamine => UDP-N-acetylmuramate. UDP-N-acetylmuramate + NADP+ <=> UDP-N-acetyl-3-(1-carboxyvinyl)-D-glucosamine + NADPH + H+ (R03192, EC 1.3.1.98). Catalysed by UDP-N-acetylmuramate dehydrogenase: murB.
D-Alanine <=> D-Alanyl-D-alanine. ATP + 2 D-Alanine <=> ADP + Orthophosphate + D-Alanyl-D-alanine (R01150, EC 6.3.2.4). Catalysed by D-alanine-D-alanine ligase: Q783_01070.
di-trans,poly-cis-Undecaprenol => di-trans,poly-cis-Undecaprenyl phosphate. ATP + di-trans,poly-cis-Undecaprenol <=> ADP + di-trans,poly-cis-Undecaprenyl phosphate (R05626, EC 2.7.1.66). Catalysed by undecaprenol kinase: Q783_05285.
trans,trans-Farnesyl diphosphate => di-trans,poly-cis-Undecaprenyl diphosphate. trans,trans-Farnesyl diphosphate + 8 Isopentenyl diphosphate <=> di-trans,poly-cis-Undecaprenyl diphosphate + 8 Diphosphate (R06447, EC 2.5.1.31). Catalysed by undecaprenyl diphosphate synthase: Q783_04910, Q783_08940.
di-trans,poly-cis-Undecaprenyl diphosphate => di-trans,poly-cis-Undecaprenyl phosphate. di-trans,poly-cis-Undecaprenyl diphosphate + H2O <=> di-trans,poly-cis-Undecaprenyl phosphate + Orthophosphate (R05627, EC 3.6.1.27). Catalysed by undecaprenyl-diphosphatase: Q783_07955; undecaprenyl-diphosphatase: Q783_02350.

Other genes on the map:
Q783_04730: peptidoglycan glycosyltransferase [K05366; EC 2.4.99.28, 3.4.16.4]
Q783_03135: penicillin-binding protein 1A [K12555; EC 2.4.99.28, 3.4.16.4]
Q783_03580: penicillin-binding protein [K08724]
Q783_06150: penicillin-binding protein [K21465]
Q783_11250: D-alanyl-D-alanine carboxypeptidase [K07258; EC 3.4.16.4]
Q783_07490: D-Ala-D-Ala carboxypeptidase [K07260; EC 3.4.17.14]
Q783_02760: penicillin-binding protein 1B [K03693]
